# Monobactam biosynthesis - Streptomyces leeuwenhoekii
KEGG pathway sle00261
Organism: Streptomyces leeuwenhoekii (Prokaryotes > Bacteria > Actinomycetota > Streptomyces)
The steps and any description are KEGG's general ones. This genome's genes are matched to them by orthology.
Class: Metabolism > Biosynthesis of other secondary metabolites

Monobactams are beta-lactam antibiotics containing a monocyclic beta-lactam nucleus, which is structurally different from penicillin and cephalosporin core structures with another fused ring. This diagram shows biosynthesis of nocardicin A, a naturally occurring monobactam, via the pentapeptide formed by condensation of L-4-hydroxyphenylglycine (L-pHPG), L-arginine and L-serine. Other naturally occurring monobactams are also shown but the biosynthetic pathway is not yet fully characterized. Sulfazecin and other 3-aminomonobactamic acid derivatives are derived from serine or threonine, and tabtoxinine-beta-lactam is a phytotoxin. Aztreonam, a synthetic monobactam originally isolated as SQ 26,180 from Chromobacterium violaceum, is the first clinically used monobactam.

Reactions:
* L-4-Hydroxyphenylglycine + L-Arginine + L-Serine => Nocardicin G. 5 ATP + 3 L-4-Hydroxyphenylglycine + L-Arginine + L-Serine + H2O <=> 5 AMP + 5 Diphosphate + Nocardicin G + L-4-Hydroxyphenylglycyl-L-arginine (R10880). Catalysed by MbtH protein: sle_62440, sle_06560.
* L-Aspartate => 4-Phospho-L-aspartate. ATP + L-Aspartate <=> ADP + 4-Phospho-L-aspartate (R00480, EC 2.7.2.4). Catalysed by aspartate kinase: sle_33510.
* Sulfate => Adenylyl sulfate. ATP + Sulfate <=> Diphosphate + Adenylyl sulfate (R00529, EC 2.7.7.4). Catalysed by sulfate adenylyltransferase subunit 1: sle_15780; sulfate adenylyltransferase subunit 2: sle_15770.
* Pyruvate + L-Aspartate 4-semialdehyde => (2S,4S)-4-Hydroxy-2,3,4,5-tetrahydrodipicolinate. L-Aspartate 4-semialdehyde + Pyruvate <=> (2S,4S)-4-Hydroxy-2,3,4,5-tetrahydrodipicolinate + H2O (R10147, EC 4.3.3.7). Catalysed by 4-hydroxy-tetrahydrodipicolinate synthase: sle_19250, sle_52270, sle_52430.
* (2S,4S)-4-Hydroxy-2,3,4,5-tetrahydrodipicolinate => 2,3,4,5-Tetrahydrodipicolinate. 2,3,4,5-Tetrahydrodipicolinate + NAD+ + H2O <=> (2S,4S)-4-Hydroxy-2,3,4,5-tetrahydrodipicolinate + NADH + H+ (R04198, EC 1.17.1.8). Catalysed by 4-hydroxy-tetrahydrodipicolinate reductase: sle_19300.
* (2S,4S)-4-Hydroxy-2,3,4,5-tetrahydrodipicolinate => 2,3,4,5-Tetrahydrodipicolinate. 2,3,4,5-Tetrahydrodipicolinate + NADP+ + H2O <=> (2S,4S)-4-Hydroxy-2,3,4,5-tetrahydrodipicolinate + NADPH + H+ (R04199, EC 1.17.1.8). Catalysed by 4-hydroxy-tetrahydrodipicolinate reductase: sle_19300.

Other genes on the map:
* sle_45970: Aspartate-semialdehyde dehydrogenase [K00133; EC 1.2.1.11]
* sle_33500: Aspartate-semialdehyde dehydrogenase [K00133; EC 1.2.1.11]
